Organism: Saliniradius amylolyticus. Proteins placed by automatic annotation (unreviewed entries).

Sub-pathway: L-homocysteine from S-adenosyl-L-homocysteine
Step 1 of 1: adenosylhomocysteinase (EC 3.13.2.1). Genes: ahcY (HMF8227_01292, A0A2S2E3E1), ahcY (HMF8227_02083, A0A2S2E4H1)
  S-adenosyl-L-homocysteine + H2O = L-homocysteine + adenosine [RHEA:21708]

Pathway: L-homocysteine biosynthesis (amino-acid biosynthesis) in Saliniradius amylolyticus.
